Organism: Setaria viridis
Source: MapMan bin assignment (PLAZA 5.0)

Genes assigned to this bin (1):
- LOC117854765 (protein IQ-DOMAIN 13)

MapMan bin: Cytoskeleton organisation > cytoskeleton-plasma membrane-cell wall interface > microtubule - plasma membrane linkage regulator (IQD13)
Identifier: 20.6.2
Parent bin: Cytoskeleton organisation > cytoskeleton-plasma membrane-cell wall interface
